Organism: Psittacicella gerlachiana. Proteins placed by automatic annotation (unreviewed entries).

Sub-pathway: L-seryl-tRNA(Sec) from L-serine and tRNA(Sec)
Step 1 of 1: serine--tRNA ligase (EC 6.1.1.11). Genes: serS (CKF59_03375, A0A3A1YEL3)
  tRNA(Sec) + L-serine + ATP = L-seryl-tRNA(Sec) + AMP + diphosphate + H(+) [RHEA:42580]
  tRNA(Ser) + L-serine + ATP = L-seryl-tRNA(Ser) + AMP + diphosphate + H(+) [RHEA:12292]

Pathway: selenocysteinyl-tRNA(Sec) biosynthesis (aminoacyl-trna biosynthesis) in Psittacicella gerlachiana.
